L-phenylalanine biosynthesis in Kluyvera genomosp. 2

Class: Amino-acid biosynthesis. Proteins placed by automatic annotation (unreviewed entries).

Sub-pathway: phenylpyruvate from prephenate
Step 1 of 1: prephenate dehydratase (EC 4.2.1.51); chorismate mutase (EC 5.4.99.5). Genes: pheA (C8256_16035, A0A2T2Y026)
  prephenate + H(+) = 3-phenylpyruvate + CO2 + H2O [RHEA:21648]
  chorismate = prephenate [RHEA:13897]
